Organism: Vagococcus bubulae. Proteins placed by automatic annotation (unreviewed entries).

Sub-pathway: AMP from ADP
Step 1 of 1: adenylate kinase (EC 2.7.4.3). Genes: adk (CBF36_10645, A0A429ZBJ9)
  AMP + ATP = 2 ADP [RHEA:12973]

Sub-pathway: AMP from adenine
Step 1 of 1: adenine phosphoribosyltransferase (EC 2.4.2.7). Genes: apt (CBF36_01960, A0A429ZQI9)
  AMP + diphosphate = 5-phospho-alpha-D-ribose 1-diphosphate + adenine [RHEA:16609]

Pathway: AMP biosynthesis via salvage pathway (purine metabolism) in Vagococcus bubulae.
